Folate transport and metabolism - Anoxybacillus sp. PDR2
KEGG pathway and04981
Organism: Anoxybacillus sp. PDR2 (Prokaryotes > Bacteria > Bacilli > Anoxybacillus)
Genes are placed on KEGG's reference pathway by orthology. The organism may not use every step.
Class: Organismal Systems > Digestive system

## Genes
GRQ40_13025: 5-formyltetrahydrofolate cyclo-ligase [K01934; EC 6.3.3.2]
GRQ40_08400: dihydrofolate reductase [K00287; EC 1.5.1.3]
GRQ40_17625: aminotransferase class I/II-fold pyridoxal phosphate-dependent enzyme [K00600; EC 2.1.2.1]
thyA (GRQ40_08395): thymidylate synthase [K00560; EC 2.1.1.45]
metH (GRQ40_04025): methionine synthase [K00548; EC 2.1.1.13]
